A KEGG organism pathway
Organism: Sphingomonas panacis (Prokaryotes > Bacteria > Alphaproteobacteria > Sphingomonas)
The steps and any description are KEGG's general ones. This genome's genes are matched to them by orthology.

## Reaction sequence 1 (genes listed for only part of it)
1. Toluene => Benzyl alcohol. Reaction R02550. No gene is listed for this step.
2. Benzyl alcohol => Benzaldehyde. Benzyl alcohol + NAD+ <=> Benzaldehyde + NADH + H+ (R01763, EC 1.1.1.90). Catalysed by aryl-alcohol dehydrogenase: AWL63_14365.
3. Benzaldehyde => Benzoate. Benzaldehyde + NAD+ + H2O <=> Benzoate + NADH + H+ (R01419, EC 1.2.1.28). Catalysed by benzaldehyde dehydrogenase (NAD): AWL63_23980, AWL63_24010.

## Further reactions
3-Hydroxybenzaldehyde => 3-Hydroxybenzoate. 3-Hydroxybenzaldehyde + NAD+ + H2O <=> 3-Hydroxybenzoate + NADH + H+ (R07667, EC 1.2.1.28). Catalysed by benzaldehyde dehydrogenase (NAD): AWL63_23980, AWL63_24010.
4-Hydroxybenzaldehyde => 4-Hydroxybenzoate. 4-Hydroxybenzaldehyde + NAD+ + H2O <=> 4-Hydroxybenzoate + NADH + H+ (R01293, EC 1.2.1.28). Catalysed by benzaldehyde dehydrogenase (NAD): AWL63_23980, AWL63_24010.
3-Chloro-2-methyldienelactone => 3-Chloro-2-methylmaleylacetate. 3-Chloro-2-methyldienelactone + H2O <=> 3-Chloro-2-methylmaleylacetate (R09220, EC 3.1.1.45). Catalysed by carboxymethylenebutenolidase: AWL63_08970, AWL63_11605, AWL63_14760, AWL63_16105.
2-Chloro-5-methyl-cis-dienelactone => 2-Chloro-5-methylmaleylacetate. 2-Chloro-5-methyl-cis-dienelactone + H2O <=> 2-Chloro-5-methylmaleylacetate (R09222, EC 3.1.1.45). Catalysed by carboxymethylenebutenolidase: AWL63_08970, AWL63_11605, AWL63_14760, AWL63_16105.
2-Chloro-5-methylmaleylacetate => 5-Methylmaleylacetate. 2-Chloro-5-methylmaleylacetate + NADH + H+ <=> 5-Methylmaleylacetate + NAD+ + Hydrochloric acid (R09223, EC 1.3.1.32). Catalysed by maleylacetate reductase: AWL63_04100.
5-Methylmaleylacetate => 2-Methyl-3-oxoadipate. 5-Methylmaleylacetate + NADH + H+ <=> 2-Methyl-3-oxoadipate + NAD+ (R09224, EC 1.3.1.32). Catalysed by maleylacetate reductase: AWL63_04100.

This pathway is Toluene degradation - Sphingomonas panacis.
KEGG pathway span00623
Class: Metabolism > Xenobiotics biodegradation and metabolism
